Organism: Lupinus albus
Source: MapMan bin assignment (PLAZA 5.0)

Genes assigned to this bin (3):
- Lalb_Chr07g0195191
- Lalb_Chr12g0210361
- Lalb_Chr12g0210371

MapMan bin: Cellular respiration > oxidative phosphorylation > ATP synthase complex > peripheral MF1 subcomplex > subunit delta_
Identifier: 2.4.6.2.5
Parent bin: Cellular respiration > oxidative phosphorylation > ATP synthase complex > peripheral MF1 subcomplex
